NAD(+) biosynthesis in Paraburkholderia polaris

Class: Cofactor biosynthesis. Proteins placed by automatic annotation (unreviewed entries).

Sub-pathway: iminoaspartate from L-aspartate (dehydrogenase route)
Step 1 of 1: aspartate dehydrogenase (EC 1.4.1.21). Genes: nadX (HHL24_15565, A0A848IHJ7)
  L-aspartate + NAD(+) + H2O = oxaloacetate + NH4(+) + NADH + H(+) [RHEA:11788]
  L-aspartate + NADP(+) + H2O = oxaloacetate + NH4(+) + NADPH + H(+) [RHEA:11784]

Sub-pathway: iminoaspartate from L-aspartate (oxidase route)
Step 1 of 1: L-aspartate oxidase (EC 1.4.3.16). Genes: nadB (HHL24_30715, A0A848IQX0)
  L-aspartate + O2 = iminosuccinate + H2O2 [RHEA:25876]

Sub-pathway: nicotinate D-ribonucleotide from nicotinate
Step 1 of 1: nicotinate phosphoribosyltransferase (EC 6.3.4.21). Genes: pncB (HHL24_12005, A0A848IBX3)
  5-phospho-alpha-D-ribose 1-diphosphate + nicotinate + ATP + H2O = nicotinate beta-D-ribonucleotide + ADP + phosphate + diphosphate [RHEA:36163]

Sub-pathway: quinolinate from L-kynurenine
Step 2 of 3: kynureninase (EC 3.7.1.3). Genes: kynU (HHL24_08945, A0A848IEX0)
  L-kynurenine + H2O = anthranilate + L-alanine + H(+) [RHEA:16813]
  3-hydroxy-L-kynurenine + H2O = 3-hydroxyanthranilate + L-alanine + H(+) [RHEA:25143]
Step 2 of 3: kynureninase (EC 3.7.1.3). Genes: kynU (HHL24_42420, A0A848IWE2)
  3-hydroxy-L-kynurenine + H2O = 3-hydroxyanthranilate + L-alanine + H(+) [RHEA:25143]
  L-kynurenine + H2O = anthranilate + L-alanine + H(+) [RHEA:16813]
Step 3 of 3: 3-hydroxyanthranilate 3,4-dioxygenase (EC 1.13.11.6). Genes: nbaC (HHL24_42410, A0A848IZZ6)
  3-hydroxyanthranilate + O2 = (2Z,4Z)-2-amino-3-carboxymuconate 6-semialdehyde [RHEA:17953]

Sub-pathway: quinolinate from iminoaspartate
Step 1 of 1: quinolinate synthase (EC 2.5.1.72). Genes: nadA (HHL24_30705, A0A848IMD9)
  iminosuccinate + dihydroxyacetone phosphate = quinolinate + phosphate + 2 H2O + H(+) [RHEA:25888]

Sub-pathway: nicotinate D-ribonucleotide from quinolinate
Step 1 of 1: nicotinate-nucleotide diphosphorylase (carboxylating) (EC 2.4.2.19). Genes: HHL24_30710 (A0A848IR59)
  nicotinate beta-D-ribonucleotide + CO2 + diphosphate = quinolinate + 5-phospho-alpha-D-ribose 1-diphosphate + 2 H(+) [RHEA:12733]

Sub-pathway: deamido-NAD(+) from nicotinate D-ribonucleotide
Step 1 of 1: nicotinate-nucleotide adenylyltransferase (EC 2.7.7.18). Genes: nadD (HHL24_31485, A0A848IMU7)
  nicotinate beta-D-ribonucleotide + ATP + H(+) = deamido-NAD(+) + diphosphate [RHEA:22860]

Sub-pathway: NAD(+) from deamido-NAD(+) (L-Gln route)
Step 1 of 1: NAD(+) synthase (glutamine-hydrolyzing) (EC 6.3.5.1). Genes: nadE (HHL24_25360, A0A848IQ01)
  deamido-NAD(+) + L-glutamine + ATP + H2O = L-glutamate + AMP + diphosphate + NAD(+) + H(+) [RHEA:24384]

Sub-pathway: NAD(+) from deamido-NAD(+) (ammonia route)
Step 1 of 1: NAD(+) synthase (EC 6.3.1.5). Genes: nadE (HHL24_29885, A0A848IMI1)
  deamido-NAD(+) + NH4(+) + ATP = AMP + diphosphate + NAD(+) + H(+) [RHEA:21188]
